A KEGG organism pathway
Organism: Caldicellulosiruptor acetigenus 6A (Prokaryotes > Bacteria > other Bacillota > Caldicellulosiruptor)
Projected from a reference pathway through KEGG orthologs, so not all of it need apply to this organism.

Reaction sequence 1 (genes listed for only part of it)
Step 1: D-Glucose 1-phosphate => dTDP-glucose. dTTP + D-Glucose 1-phosphate <=> Diphosphate + dTDP-glucose (R02328, EC 2.7.7.24). Catalysed by glucose-1-phosphate thymidylyltransferase: Calla_2334.
Step 2: dTDP-glucose => dTDP-4-oxo-6-deoxy-D-glucose. dTDP-glucose <=> dTDP-4-oxo-6-deoxy-D-glucose + H2O (R06513, EC 4.2.1.46). Catalysed by dTDP-glucose 4,6-dehydratase: Calla_2330.
Step 3: dTDP-4-oxo-6-deoxy-D-glucose <=> dTDP-4-dehydro-beta-L-rhamnose (R06514, EC 5.1.3.13). Catalysed by dTDP-4-dehydrorhamnose 3,5-epimerase: Calla_2333.
Step 4: dTDP-4-dehydro-beta-L-rhamnose => dTDP-L-rhamnose. Reaction R02777. No gene is listed for this step.

Compounds on the reference map, across all species
D-Glucose 1-phosphate; dTDP-4-dehydro-beta-L-rhamnose; dTDP-glucose; dTDP-6-deoxy-beta-L-talose; dTDP-L-rhamnose; dTDP-4-amino-4,6-dideoxy-D-glucose; dTDP-D-glucuronate; dTDP-3,4-dioxo-2,6-dideoxy-D-glucose; dTDP-D-fucose; dTDP-4-dimethylamino-4,6-dideoxy-5-C-methyl-D-allose; dTDP-4-oxo-5-C-methyl-L-rhamnose; dTDP-4-amino-4,6-dideoxy-5-C-methyl-D-allose; dTDP-4-oxo-6-deoxy-D-glucose; dTDP-3-oxo-6-deoxy-D-glucose; dTDP-3-oxo-4,6-dideoxy-D-glucose; dTDP-3-amino-3,4,6-trideoxy-D-glucose; dTDP-D-desosamine; dTDP-6-deoxy-D-allose; dTDP-3-methyl-4-oxo-2,6-dideoxy-L-allose; dTDP-L-mycarose; Maltol; dTDP-L-megosamine; dTDP-L-olivose; dTDP-L-oleandrose; dTDP-4-oxo-2,6-dideoxy-D-glucose; dTDP-3-amino-3,6-dideoxy-D-glucose; dTDP-4-oxo-6-deoxy-D-allose; dTDP-4-oxo-2,6-dideoxy-L-mannose; dTDP-4-oxo-2,6-dideoxy-D-allose; dTDP-D-mycaminose; dTDP-3-amino-2,3,6-trideoxy-4-keto-D-glucose; dTDP-5-dimethyl-L-lyxose; dTDP-3-oxo-2,6-dideoxy-D-glucose; dTDP-2,6-dideoxy-D-kanosamine; dTDP-D-angolosamine; dTDP-4-oxo-2,3,6-trideoxy-D-glucose; dTDP-4-amino-2,3,4,6-tetradeoxy-D-glucose; dTDP-D-forosamine; dTDP-3-methyl-4-oxo-2,6-dideoxy-D-glucose; dTDP-3-amino-3,6-dideoxy-alpha-D-galactopyranose; dTDP-3-dimethylamino-3,6-dideoxy-alpha-D-galactopyranose; dTDP-3-dehydro-6-deoxy-alpha-D-galactopyranose; dTDP-3-acetamido-3,6-dideoxy-alpha-D-galactopyranose; dTDP-alpha-D-fucofuranose; dTDP-3-O-methyl-4-oxo-2,6-dideoxy-L-mannose; dTDP-3-N,N-dimethylamino-2,3,6-trideoxy-4-keto-D-glucose; dTDP-3-N,N-dimethylamino-4-oxo-2,3,6-trideoxy-L-allose; dTDP-4-hydroxyamino-4,6-dideoxy-alpha-D-glucose; dTDP-4-deoxy-4-thio-alpha-D-digitoxose; dTDP-3-O-methyl-beta-L-rhamnose; dTDP-4-oxo-alpha-D-xylose; dTDP-4-oxo-2-deoxy-alpha-D-pentos-2-ene; dTDP-4-oxo-2-deoxy-beta-L-xylose; dTDP-4-amino-2,4-dideoxy-beta-L-xylose; dTDP-4-methylamino-2,4-dideoxy-beta-L-xylose; dTDP-4-ethylamino-3-O-methyl-2,4-dideoxy-L-threo-pentopyranose; dTDP-3-methyl-4-oxo-alpha-D-ribopyranose; dTDP-madurosamine

Name of this pathway: Polyketide sugar unit biosynthesis - Caldicellulosiruptor acetigenus 6A
KEGG pathway clc00523
Class: Metabolism > Metabolism of terpenoids and polyketides

Related pathways
  Novobiocin biosynthesis; Amino sugar and nucleotide sugar metabolism; Streptomycin biosynthesis
